Minicystis-rosea (paromita98/RECONSTRUCTION-OF-GENOME-SCALE-METABOLIC-MODEL): Exchange and demand reactions
Organism: Minicystis rosea
177 reactions.

Boundary reactions, extracellular space, both ways: Phosphate; Mn2+; Zn2+; Sulfate; Co2+; fe3; H+; Na+; NH3; Ca2+; Cu2+; Fe2+; K+; Molybdate; Cl-; Mg; H2O; CO2; O2; Nitrate.

Boundary reactions, extracellular space, leaves the system: D-Glucose; Heme; Choline; D-Ribose; L-Leucine; Galactose; Putrescine; Xylose; L-Valine; L-Threonine; Maltose; L-Arabinose; Ni2+; Spermidine; H2S2O3; L-Isoleucine; Carnitine; BET; crotonobetaine; Uracil; Cytidine; Uridine; XAN; L-Malate; L-Aspartate; L-Methionine; L-Cysteine; L-Glutamate; L-Histidine; L-Arginine; L-Lysine; Pyruvate; Acetate; Arsenite; Cd2+; CELB; chromate; Cytosine; Formate; D-Fructose; Fumarate; Glycerol; LACT; Amylotriose; D-Mannose; Ornithine; PPi; Puromycin; L-Rhamnose; Succinate; Xanthosine; Allantoin; Butyrate; L-Fucose; L-Alanine; Deoxyguanosine; Deoxyuridine; Decanoate; ddca; Myristic acid; tetradecenoate; Palmitate; hexadecenoate; ocdca; octadecenoate; Hexanoate; octanoate; H2; Hg2+; Maltotetraose; TRHL; Thiamin; Pb; 4-Hydroxyphenylacetate; D-Arabinose; CoA; Maltoheptaose; Glycine; L-Serine; Maltodextrin; Benzoate; GLUM; Itaconate; NAD; mql7; Menaquinone 7; methymenaquinol 7; methylmenaquinone 7; GABA; D-Mannitol; Stachyose; Oxalate; Deoxycholate; beta-Lactose; Lacto-N-biose; Maltotridecaose-e0; Maltooctaose-e0; Maltohexaose-e0; Maltoundecaose-e0; starch (n=27, 3xalpha1-6, 23xalpha1-4)-e0; starch (n=19, 3xalpha1-6, 15xalpha1-4)-e0; Cholate; 3alpha,12alpha-Dihydroxy-7-oxo-5beta-cholanate; Ursocholate; (5beta,7alpha,12alpha)-7,12-dihydroxy-3-oxocholan-24-oate; (3beta,5beta,7alpha,12alpha)-3,7,12-trihydroxycholan-24-oate; Chenodiol; (3alpha,5beta)-3-hydroxy-7-oxocholan-24-oate; Ursodiol; Cellulose; Cellotetraose; Cellulose-e0; Xylan-b-1-4-e0; Glycogen; 5-Methylthio-D-ribose; Propionate; Urea; (R)-1,2-Propanediol; 1,2-Propanediol; Acetaldehyde; HCN; DMSO; Methyl sulfide; Ethanol; Formaldehyde; D-Glyceraldehyde; H2O2; H2S; indol; Nitrous oxide; NO; Propanal; (CH3)3NO; MTTL; Methane; CO; Methanol; N2; hn; n-Butanol; Acetone; 1,3-Propanediol; 3-(1H-indol-3-yl)propanoate; Phenylpropanoate; Phloretate; Citrate; L-Asparagine; L-Glutamine; Inosine; S-Adenosyl-L-methionine.

Boundary reactions, extracellular space, leaves the system: Glycerol-3-phosphate; Adenosine; Taurine; Riboflavin; Guanosine.

Boundary reactions, cytosol, leaves the system: p-Cresol; Biomass.